A KEGG organism pathway
Organism: Nodularia sphaerocarpa (Prokaryotes > Bacteria > Cyanobacteriota > Nodularia)
Genes are placed on KEGG's reference pathway by orthology. The organism may not use every step.

Reactions:
* L-Glutamate => L-Glutamyl 5-phosphate. ATP + L-Glutamate <=> ADP + L-Glutamyl 5-phosphate (R00239, EC 2.7.2.11). Catalysed by glutamate 5-kinase: proB (BDGGKGIB_03947).
* L-Glutamyl 5-phosphate => L-Glutamate 5-semialdehyde. L-Glutamate 5-semialdehyde + Orthophosphate + NADP+ <=> L-Glutamyl 5-phosphate + NADPH + H+ (R03313, EC 1.2.1.41). Catalysed by glutamate-5-semialdehyde dehydrogenase: proA_1 (BDGGKGIB_02537), proA_2 (BDGGKGIB_03766).

This pathway is Carbapenem biosynthesis - Nodularia sphaerocarpa.
KEGG pathway nsph00332
Class: Metabolism > Biosynthesis of other secondary metabolites

Carbapenems are broad-spectrum beta-lactam antibiotics, which are often considered as the antibiotics of last resort. A naturally occurring carbapenem, thienamycin, was first discovered in Streptomyces cattleya. This diagram shows how a simple carbapenem, carbapenem-3-carboxylate, is synthesized from malonyl-CoA and pyrroline-5-carboxylate. For structurally complex carbapenems, such as thienamycin, olivanic acid, epi-thienamycin and carbapenems of the OA-6129 group, uncertainty remains about the mechanism and timing for the inversion of the C-5 carbapenam bridgehead, the desaturation of the C-2/C-3 bond and the attachment of the C-2 and C-6 side chains.
